Myo-inositol degradation into acetyl-CoA in Ferroacidibacillus organovorans

Class: Polyol metabolism. Proteins placed by automatic annotation (unreviewed entries).

Sub-pathway: acetyl-CoA from myo-inositol
Step 7 of 7: methylmalonate-semialdehyde dehydrogenase (CoA acylating) (EC 1.2.1.27). Genes: iolA (B2M26_11045, A0A1V4ERS0)
  2-methyl-3-oxopropanoate + NAD(+) + CoA + H2O = propanoyl-CoA + hydrogencarbonate + NADH + H(+) [RHEA:20804]
  3-oxopropanoate + NAD(+) + CoA + H2O = hydrogencarbonate + acetyl-CoA + NADH + H(+) [RHEA:76615]
Step 7 of 7: methylmalonate-semialdehyde dehydrogenase (CoA acylating) (EC 1.2.1.27). Genes: iolA (ATW55_03325, A0A101XRM5)
  3-oxopropanoate + NAD(+) + CoA + H2O = hydrogencarbonate + acetyl-CoA + NADH + H(+) [RHEA:76615]
  2-methyl-3-oxopropanoate + NAD(+) + CoA + H2O = propanoyl-CoA + hydrogencarbonate + NADH + H(+) [RHEA:20804]
